DTTP biosynthesis in Gordonia desulfuricans

Class: Pyrimidine metabolism. Proteins placed by automatic annotation (unreviewed entries).

Member: thymidylate synthase (EC 2.1.1.45). Genes: thyA (GYA93_14945, A0A7K3LRL8)
  dUMP + (6R)-5,10-methylene-5,6,7,8-tetrahydrofolate = 7,8-dihydrofolate + dTMP [RHEA:12104]
Member: thymidylate synthase (FAD) (EC 2.1.1.148). Genes: thyX (GYA93_14910, A0A7K3LS81)
  dUMP + (6R)-5,10-methylene-5,6,7,8-tetrahydrofolate + NADPH + H(+) = dTMP + (6S)-5,6,7,8-tetrahydrofolate + NADP(+) [RHEA:29043]
